Lysosome - Purpureocillium takamizusanense
KEGG pathway ptkz04142
Organism: Purpureocillium takamizusanense (Eukaryotes > Fungi > Ascomycetes > Sordariomycetes)
Genes are placed on KEGG's reference pathway by orthology. The organism may not use every step.
Class: Cellular Processes > Transport and catabolism

Genes:
- CHC1 (JDV02_010768): Clathrin heavy chain [K04646]
- JDV02_006286: uncharacterized protein [K11824]
- JDV02_007637: uncharacterized protein [K11825]
- APM4 (JDV02_004108): clathrin associated protein complex medium subunit [K11826]
- APS2 (JDV02_007670): AP-2 complex subunit sigma [K11827]
- APL5 (JDV02_005358): AP-3 complex subunit delta [K12396]
- APL6 (JDV02_000007): AP-3 complex subunit beta [K12397]
- JDV02_006755: uncharacterized protein [K12398]
- APS3 (JDV02_006086): Sigma-adaptin 3A [K12399]
- MRL1 (JDV02_000560): Cation-independent mannose-6-phosphate receptor CI-MPR [K10089]
- APL4 (JDV02_010199): clathrin associated protein complex large subunit [K12391]
- APL2 (JDV02_003789): beta-adaptin [K12392]
- apm1 (JDV02_005751): AP-1 adaptor complex mu subunit Apm1 [K12393]
- GGA2 (JDV02_003740): ARF-binding protein [K12404]
- BTN1 (JDV02_002494): battenin CLN3 protein [K12389]
- vps29 (JDV02_010518): Vacuolar protein sorting-associated protein 29 [K18467]
- vps35 (JDV02_005461): retromer complex subunit Vps35 [K18468]
- PEP8 (JDV02_001578): vacuolar protein sorting-associated protein 26 [K18466]
- RAB7 (JDV02_004924): Ras-protein Rab-7 [K07897; EC 3.6.5.2]
- VMA1_3 (JDV02_005049): H(+)-transporting V1 sector ATPase subunit A [K02145; EC 7.1.2.2]
- VMA2 (JDV02_006336): Vacuolar ATP synthase subunit B [K02147]
- VMA5 (JDV02_001785): Vacuolar ATP synthase subunit C [K02148]
- VMA4 (JDV02_009952): V-ATPase V1 sector subunit E [K02150]
- VMA7 (JDV02_007856): H(+)-transporting V1 sector ATPase subunit F [K02151]
- JDV02_001866: Triacylglycerol lipase [K02152]
- VMA13 (JDV02_001575): H(+)-transporting V1 sector ATPase subunit H [K02144]
- VPH1 (JDV02_006279): H(+)-transporting V0 sector ATPase subunit A [K02154]
- vma16 (JDV02_007918): V-type proton ATPase subunit c'' [K03661]
- CUP5 (JDV02_002318): vacuolar ATPase V0 domain subunit C [K02155]
- JDV02_007476: uncharacterized protein [K02155]
- VMA11 (JDV02_009887): v-type proton ATPase 16 kDa proteolipid subunit 2 [K02155]
- VMA6 (JDV02_006025): H(+)-transporting V0 sector ATPase subunit D [K02146]
- VMA9 (JDV02_008003): H(+)-transporting V0 sector ATPase subunit E [K02153]
- RAV1 (JDV02_005894): regulator of (H+)-ATPase in vacuolar membrane [K24155]
- JDV02_003277: uncharacterized protein [K08515]
- JDV02_010765: uncharacterized protein [K07955]
- VPS11 (JDV02_010351): Vacuolar protein sorting-associated protein 11 [K20179]
- vps16 (JDV02_002818): Vacuolar protein sorting-associated protein 16 [K20180]
- PEP3 (JDV02_007477): tethering complex subunit [K20181]
- VPS33 (JDV02_001088): Vacuolar protein-sorting-associated protein 33 [K20182]
- VAM6 (JDV02_002640): Vacuolar morphogenesis protein 6 [K20183]
- VPS41 (JDV02_003824): Vacuolar protein sorting-associated protein 41 [K20184]
- TOR1 (JDV02_008675): Non-specific serine/threonine protein kinase [K07203; EC 2.7.11.1]
- KOG1 (JDV02_009967): Target of rapamycin complex 1 subunit kog1 [K07204]
- LST8 (JDV02_002289): TOR complex subunit lst8 [K08266]
- TEL2 (JDV02_001250): telomere binding protein [K11137]
- JDV02_007355: uncharacterized protein [K20403]
- GTR1 (JDV02_004807): GTP-binding protein gtr1 [K16185]
- GTR2 (JDV02_007509): GTP-binding protein gtr2 [K16186]
- FIG4 (JDV02_006468): phosphatidylinositol-3,5-bisphosphate 5-phosphatase [K22913; EC 3.1.3.-]
- MDM12_1 (JDV02_009061): 1-phosphatidylinositol-3-phosphate 5-kinase [K00921; EC 2.7.1.150]
- NCR1 (JDV02_004402): niemann-Pick type C-protein 1 [K12385]
- VPS13 (JDV02_002426): Vacuolar protein sorting-associated protein 13 [K19525]
- JDV02_000531: uncharacterized protein [K20456]
- OSH3 (JDV02_006850): Oxysterol-binding protein 3 [K20463]
- JDV02_000908: uncharacterized protein [K15014]
- JDV02_004916: uncharacterized protein [K14209]
- JDV02_009505: uncharacterized protein [K14209]
- JDV02_005286: uncharacterized protein [K12386]
- JDV02_001062: Carboxypeptidase C [K13289; EC 3.4.16.5]
- CPY1 (JDV02_006067): Carboxypeptidase C [K13289; EC 3.4.16.5]
- JDV02_008131: Carboxypeptidase C [K13289; EC 3.4.16.5]
- JDV02_001295: Tripeptidyl-peptidase I [K01279; EC 3.4.14.9]
- JDV02_001849: Tripeptidyl-peptidase I [K01279; EC 3.4.14.9]
- JDV02_002369: Tripeptidyl-peptidase I [K01279; EC 3.4.14.9]
- JDV02_005788: Tripeptidyl-peptidase I [K01279; EC 3.4.14.9]
- JDV02_006975: Tripeptidyl-peptidase I [K01279; EC 3.4.14.9]
- JDV02_007193: Tripeptidyl-peptidase I [K01279; EC 3.4.14.9]
- JDV02_008785: Tripeptidyl-peptidase I [K01279; EC 3.4.14.9]
- JDV02_008853: Tripeptidyl-peptidase I [K01279; EC 3.4.14.9]
- JDV02_009694: Alpha-N-acetylglucosaminidase [K01205; EC 3.2.1.50]
- JDV02_001948: Alpha-L-fucosidase [K01206; EC 3.2.1.51]
- JDV02_004746: Alpha-L-fucosidase [K01206; EC 3.2.1.51]
- JDV02_008957: uncharacterized protein [K01206; EC 3.2.1.51]
- NAG2_1 (JDV02_002935): Beta-N-acetylhexosaminidase [K12373; EC 3.2.1.52]
- HEX1 (JDV02_008846): Beta-N-acetylhexosaminidase [K12373; EC 3.2.1.52]
- JDV02_009761: uncharacterized protein [K12373; EC 3.2.1.52]
- JDV02_010021: Beta-N-acetylhexosaminidase [K12373; EC 3.2.1.52]
- JDV02_000777: Beta-mannosidase [K01192; EC 3.2.1.25]
- JDV02_002091: Beta-mannosidase [K01192; EC 3.2.1.25]
- JDV02_004739: Beta-mannosidase [K01192; EC 3.2.1.25]
- JDV02_007755: Beta-mannosidase [K01192; EC 3.2.1.25]
- MAN9 (JDV02_009111): Beta-mannosidase [K01192; EC 3.2.1.25]
- JDV02_009141: Exo-alpha-sialidase [K01186; EC 3.2.1.18]
- JDV02_002811: N-sulfoglucosamine sulfohydrolase [K01565; EC 3.10.1.1]
- TGL1 (JDV02_009793): Sterol esterase [K01052; EC 3.1.1.13]
- JDV02_003084: Sphingomyelin phosphodiesterase [K12350; EC 3.1.4.12]
- JDV02_004160: Sphingomyelin phosphodiesterase [K12350; EC 3.1.4.12]
- JDV02_005048: Sphingomyelin phosphodiesterase [K12350; EC 3.1.4.12]
- JDV02_004329: N(4)-(beta-N-acetylglucosaminyl)-L-asparaginase [K01444; EC 3.5.1.26]
- JDV02_003240: Palmitoyl-protein hydrolase [K01074; EC 3.1.2.22]
